AGORA2 Clostridium baratii ERR1022470: Histidine metabolism
Organism: Clostridium baratii ERR1022470
11 reactions and 13 genes.

1. ATP phosphoribosyltransferase (ATPPRT), EC 2.4.2.17
   ATP + 5-Phospho-alpha-D-ribose 1-diphosphate → Diphosphate + 1-(5-Phosphoribosyl)-ATP  (cytosol)
   Genes: ERR1022470.contigs.RAST.CDS.2035 or (ERR1022470.contigs.RAST.CDS.2036 and unknown gene)

2. phosphoribosyl-ATP pyrophosphatase (PRATPP), EC 3.6.1.31
   Water + 1-(5-Phosphoribosyl)-ATP → proton + Diphosphate + 1-(5-Phosphoribosyl)-AMP  (cytosol)
   Genes: (ERR1022470.contigs.RAST.CDS.2028 or ERR1022470.contigs.RAST.CDS.2027) and ERR1022470.contigs.RAST.CDS.2028

3. phosphoribosyl-AMP cyclohydrolase (PRAMPC), EC 3.5.4.19
   Water + 1-(5-Phosphoribosyl)-AMP → 1-(5-Phosphoribosyl)-5-[(5-phosphoribosylamino)methylideneamino]imidazole-4-carboxamide  (cytosol)
   Genes: (ERR1022470.contigs.RAST.CDS.2027 or ERR1022470.contigs.RAST.CDS.2028) and ERR1022470.contigs.RAST.CDS.2028

4. 1-(5-phosphoribosyl)-5-[(5-phosphoribosylamino)methylideneamino)imidazole-4-carboxamide isomerase (PRMICI), EC 5.3.1.16
   1-(5-Phosphoribosyl)-5-[(5-phosphoribosylamino)methylideneamino]imidazole-4-carboxamide ⇌ 5-[(5-phospho-1-deoxyribulos-1-ylamino)methylideneamino]-1-(5-phosphoribosyl)imidazole-4-carboxamide  (cytosol)
   Genes: ERR1022470.contigs.RAST.CDS.2030

5. Imidazole-glycerol-3-phosphate synthase (IG3PS), EC 2.4.2.-
   L-glutamine + 5-[(5-phospho-1-deoxyribulos-1-ylamino)methylideneamino]-1-(5-phosphoribosyl)imidazole-4-carboxamide → 5-Amino-1-(5-Phospho-D-ribosyl)imidazole-4-carboxamide + D-erythro-1-(Imidazol-4-yl)glycerol 3-phosphate + L-glutamate + proton  (cytosol)
   Genes: ERR1022470.contigs.RAST.CDS.2029 and ERR1022470.contigs.RAST.CDS.2031

6. imidazoleglycerol-phosphate dehydratase (IGPDH), EC 4.2.1.19
   D-erythro-1-(Imidazol-4-yl)glycerol 3-phosphate → Water + 3-(Imidazol-4-yl)-2-oxopropyl phosphate  (cytosol)
   Genes: ERR1022470.contigs.RAST.CDS.2032

7. Histidinol-phosphate aminotransferase (EC 2.6.1.9) (HSTPTr)
   2-Oxoglutarate + L-Histidinol phosphate ⇌ L-glutamate + 3-(Imidazol-4-yl)-2-oxopropyl phosphate  (cytosol)
   Genes: (ERR1022470.contigs.RAST.CDS.2033 or ERR1022470.contigs.RAST.CDS.1181) and ERR1022470.contigs.RAST.CDS.1181

8. histidinol-phosphatase (HISTP), EC 3.1.3.15
   Water + L-Histidinol phosphate → L-Histidinol + hydrogenphosphate  (cytosol)
   Genes: ERR1022470.contigs.RAST.CDS.2008

9. L-histidinol:NAD+ oxidoreductase (HISTDOX)
   L-Histidinol + Nicotinamide adenine dinucleotide ⇌ proton + L-Histidinal + Nicotinamide adenine dinucleotide - reduced  (cytosol)
   Genes: ERR1022470.contigs.RAST.CDS.2034

10. L-histidinal:NAD+ oxidoreductase (HISTLOX)
   Water + L-Histidinal + Nicotinamide adenine dinucleotide → 2 proton + L-histidine + Nicotinamide adenine dinucleotide - reduced  (cytosol)
   Genes: ERR1022470.contigs.RAST.CDS.2034

11. Imidazole Acetaldeyde Dehydrogenase (IMACTD), EC 1.2.1.3
   Water + imidazole-4-acetaldehyde + Nicotinamide adenine dinucleotide → 2 proton + imidazol-4-ylacetate + Nicotinamide adenine dinucleotide - reduced  (cytosol)
   Genes: ERR1022470.contigs.RAST.CDS.1627

Genes: ERR1022470.contigs.RAST.CDS.2035, ERR1022470.contigs.RAST.CDS.2036, ERR1022470.contigs.RAST.CDS.2034, ERR1022470.contigs.RAST.CDS.2008, ERR1022470.contigs.RAST.CDS.2033, ERR1022470.contigs.RAST.CDS.1181, ERR1022470.contigs.RAST.CDS.2029, ERR1022470.contigs.RAST.CDS.2031, ERR1022470.contigs.RAST.CDS.2032, ERR1022470.contigs.RAST.CDS.1627, ERR1022470.contigs.RAST.CDS.2027, ERR1022470.contigs.RAST.CDS.2028, ERR1022470.contigs.RAST.CDS.2030